Histidine metabolism in unclassified Veillonella (metagenomic species pangenome msp_1799)
Subsystem of Gut microbiome atlas model msp_1799, a genome-scale metabolic model of unclassified Veillonella (metagenomic species pangenome msp_1799). It holds 4 reactions.
The model file names no subsystems; reactions are grouped by the subsystem or pathway that their identifiers have in BiGG, VMH, KEGG or MetaCyc, so a group may be only a fragment of its pathway.

reaction | equation | compartment | EC | gene rule | PMID
L-Histidinol-phosphate phosphohydrolase | H2O + L-histidinol-phosphate -> Phosphate + H+ + L-Histidinol | cytosol | 3.1.3.15 | - | -
5-Amino-2-oxopentanoate:2-oxoglutarate aminotransferase | 2-Oxoglutarate + L-histidinol-phosphate <-> L-Glutamate + imidazole acetol-phosphate | cytosol | 2.6.1.9 | - | -
5-Formiminotetrahydrofolate:L-glutamate N-formiminotransferase | L-Glutamate + 5-Formiminotetrahydrofolate <-> Tetrahydrofolate + N-Formimino-L-glutamate | cytosol | 2.1.2.5 | - | -
Imidazole acetaldehyde:NAD+ oxidoreductase | H2O + NAD + Imidazole acetaldehyde -> NADH + 2 H+ + 4-Imidazoleacetate | cytosol | 1.2.1.3 | - | -